Gut microbiome atlas model msp_1023: Riboflavin metabolism
Organism: unclassified Candidatus Gastranaerophilales (metagenomic species pangenome msp_1023)
10 reactions.
The model file names no subsystems; reactions are grouped by the subsystem or pathway that their identifiers have in BiGG, VMH, KEGG or MetaCyc, so a group may be only a fragment of its pathway.

reaction | equation | compartment | EC | gene rule | PMID
GTP 7,8-8,9-dihydrolase (pyrophosphate-forming) | 3 H2O + GTP => PPi + Formate + H+ + 2,5-Diamino-6-(5'-phosphoribosylamino)-4-pyrimidineone | cytosol | 3.5.4.25 | - | -
2,5-Diamino-6-hydroxy-4-(5-phosphoribosylamino)-pyrimidine | H2O + H+ + 2,5-Diamino-6-(5'-phosphoribosylamino)-4-pyrimidineone => NH3 + 5-Amino-6--5-phosphoribosylaminouracil | cytosol | 3.5.4.26 | - | -
5-amino-6-(5-phosphoribitylamino)uracil:NADP+ 1'-oxidoreductase | NADPH + H+ + 5-Amino-6--5-phosphoribosylaminouracil => NADP + 5-Amino-6--5-phosphoribitylaminouracil | cytosol | 1.1.1.193 | - | -
pyrimidine phosphatase | H2O + 5-Amino-6--5-phosphoribitylaminouracil => Phosphate + H+ + 4--1-D-Ribitylamino-5-aminouracil | cytosol | 3.1.3.- | - | -
6,7-Dimethyl-8-(1-D-ribityl)lumazine:6,7-dimethyl-8-(1-D-ribityl) | 4--1-D-Ribitylamino-5-aminouracil + 3-4-dihydroxy-2-butanone4-phosphate <=> 2 H2O + Phosphate + H+ + 6-7-Dimethyl-8--1-D-ribityllumazine | cytosol | 2.5.1.9 | - | -
6,7-Dimethyl-8-(1-D-ribityl)lumazine:6,7-dimethyl-8-(1-D-ribityl) | 2 6-7-Dimethyl-8--1-D-ribityllumazine => Riboflavin + 4--1-D-Ribitylamino-5-aminouracil | cytosol | 2.5.1.9 | - | -
ATP:riboflavin 5'-phosphotransferase | ATP + Riboflavin => ADP + FMN | cytosol | 2.7.1.26 | - | -
ATP:FMN adenylyltransferase | ATP + FMN => PPi + FAD | cytosol | 2.7.7.2 | - | -
Riboflavin-5-phosphate phosphohydrolase (acid optimum) | H2O + FMN => Phosphate + H+ + Riboflavin | cytosol | 3.1.3.2 | - | -
3,4-Dihydroxy-2-butanone 4-phosphate synthase | D-Ribulose5-phosphate => Formate + H+ + 3-4-dihydroxy-2-butanone4-phosphate | cytosol | 4.1.99.12 | - | -